Protein export - Moraxella nasicaprae
KEGG pathway mnc03060
Organism: Moraxella nasicaprae (Prokaryotes > Bacteria > other Gammaproteobacteria > Moraxella)
Projected from a reference pathway through KEGG orthologs, so not all of it need apply to this organism.
Class: Genetic Information Processing > Folding, sorting and degradation

Genes:
* secY (LU297_03420): preprotein translocase subunit SecY [K03076]
* secE (LU297_06305): preprotein translocase subunit SecE [K03073]
* secG (LU297_05885): preprotein translocase subunit SecG [K03075]
* secD (LU297_09985): protein translocase subunit SecD [K03072]
* secF (LU297_09990): protein translocase subunit SecF [K03074]
* yajC (LU297_09980): preprotein translocase subunit YajC [K03210]
* yidC (LU297_04955): membrane protein insertase YidC [K03217]
* secA (LU297_03690): preprotein translocase subunit SecA [K03070; EC 7.4.2.8]
* secB (LU297_02420): protein-export chaperone SecB [K03071]
* ffh (LU297_01150): signal recognition particle protein [K03106; EC 3.6.5.4]
* ffs (LU297_00550): signal recognition particle sRNA small type [K01983]
* ftsY (LU297_09480): signal recognition particle-docking protein FtsY [K03110]
* tatA (LU297_04635): Sec-independent protein translocase subunit TatA [K03116]
* tatB (LU297_04640): Sec-independent protein translocase protein TatB [K03117]
* tatC (LU297_04645): twin-arginine translocase subunit TatC [K03118]
* lepB (LU297_04470): signal peptidase I [K03100; EC 3.4.21.89]
* lspA (LU297_02000): signal peptidase II [K03101; EC 3.4.23.36]
